A pathway in Pan troglodytes.

How the pathway is wired:
- NAD -> Nicotinamide (catalysed by CD38)
- Nicotinamide -> Nicotinamide
- Nicotinamide -> Nicotinamide ribotide (also taking part, side not shown in the drawing: PRPP)
- Nicotinamide ribotide -> NAD (catalysed by NMNAT2)
- NAD + Pyruvate -> NADH + Lactate + [Glycolysis] (with [Glycolysis])
- NAD -> Nicotinamide (catalysed by (ART, PARP1), (SIRT1, SIRT2))
- NAD -> NADP (catalysed by NADK)
- NADH -> [Malate/aspartate shuttle] [mitochondria]
- NADH -> [Glyceraldehyde 3-phosphate shuttle] [mitochondria]
- [Malate/aspartate shuttle] [mitochondria] -> NADH [mitochondria]
- NADH [mitochondria] <-> NAD [mitochondria] (also taking part, side not shown in the drawing: [TCA Cycle] [mitochondria])
- NAD [mitochondria] -> Nicotinamide [mitochondria] (catalysed by (SIRT3, SIRT4, SIRT5))
- Nicotinamide [mitochondria] -> Nicotinamide mononucleotide [mitochondria] (catalysed by NAMPT [mitochondria]; dashed line)
- Nicotinamide mononucleotide [mitochondria] -> NAD [mitochondria] (catalysed by NMNAT3 [mitochondria]; dashed line)
- [Glyceraldehyde 3-phosphate shuttle] [mitochondria] -> FADH2 [mitochondria]
- FADH2 [mitochondria] -> FADH [mitochondria]
- Nicotinamide -> Nicotinamide ribotide (catalysed by NAMPT)
- NADP <-> NADPH
- NAD -> Nicotinamide ribotide (catalysed by NT5E)
- Nicotinamide ribotide -> Nicotinamide riboside (catalysed by NT5E)
- Nicotinamide riboside -> Nicotinamide riboside
- Nicotinamide riboside -> Nicotinamide ribotide (also taking part, side not shown in the drawing: dATP; catalysed by NRK)
- L-Tryptophan -> L-Tryptophan [mitochondria]
- L-Tryptophan [mitochondria] -> Nicotinic acid mononucleotide
- Nicotinic acid mononucleotide -> NAD
- Nicotinic acid -> Nicotinamide
- Nicotinamide -> Nicotinic acid mononucleotide
- NADH [nucleus] -> NADH (dashed line)
- NADH [nucleus] <-> NAD [nucleus]
- NAD [nucleus] -> NAD (dashed line)
- NAD [nucleus] -> Nicotinamide [nucleus] (catalysed by PARP1 [nucleus], (SIRT1, SIRT2, SIRT5, SIRT6, SIRT7))
- Nicotinamide [nucleus] -> Nicotinamide (dashed line)
- Nicotinamide [nucleus] -> Nicotinamide ribotide [nucleus] (catalysed by NAMPT [nucleus])
- Nicotinamide ribotide [nucleus] -> NAD [nucleus] (catalysed by NMNAT1 [nucleus])

Members (16): NT5E, NADK, NMNAT1, NAMPT, NMNAT2, PARP1, NMNAT3, NRK, CD38, SIRT1, SIRT2, SIRT5, SIRT6, SIRT7, SIRT3, SIRT4

Compounds: PRPP, dATP, L-Tryptophan, NADP, Nicotinamide ribotide, NAD, FADH2, NADH, Nicotinic acid mononucleotide, FADH, Nicotinamide riboside, Pyruvate, Nicotinic acid, Nicotinamide, NADPH, Nicotinamide mononucleotide, Lactate

This is the pathway: NAD+ metabolism
Organism: Pan troglodytes. WikiPathways WP3644.
This pathway was inferred from Homo sapiens pathway WP3644.gpml (WP3644_r137776) with a 95.0% conversion rate.
Classified as: nicotinamide adenine dinucleotide metabolic pathway; classic metabolic pathway

NAD+ metabolism in different cellular compartments. The different precursors to intracellular NAD metabolism - tryptophan, nicotinic acid (NA), nicotinamide, NR, and NMN - are shown, along with their extra-cellular metabolism by CD38 and CD73. The cytoplasmic and nuclear NAD+ pools probably equilibrate by diffusion through the nuclear pore. However, the mitochondrial membrane is impermeable to both NAD+ and NADH. Reducing equivalents generated by glycolysis are transferred to the mitochondrial matrix via the malate/aspartate shuttle and the glyceraldehyde-3-phosphate shuttle. The resulting mitochondrial NADH (malate/aspartate shuttle) is oxidized by complex I in the electron transport chain, whereas the resulting FADH2 (glyceraldehyde-3-phosphate shuttle) is oxidized by complex II. In each of the three compartments, different NAD+-consuming enzymes lead to the generation of nicotinamide, which is recycled via the NAD+ salvage pathway. Different forms of the NMNAT enzyme and sirtuins are localized in different compartments. The nature of the salvage pathway for NAD+ in mitochondria has not been fully resolved, although NMNAT3 has been found in mitochondria.

Proteins on this pathway have targeted assays available via the CPTAC Assay Portal.

Linked pathways: Glycolysis; TCA Cycle; Glyceraldehyde 3-phosphate shuttle; Malate/aspartate shuttle
Diagram labels: Cytoplasm; Mitochondria; Electron transport chain; Nucleus
References:
- Verdin E (2015) NAD⁺ in aging, metabolism, and neurodegeneration. Science. PMID 26785480